3-deoxy-D-manno-octulosonate biosynthesis in Sporocytophaga myxococcoides

Class: Carbohydrate biosynthesis. Proteins placed by automatic annotation (unreviewed entries).

Sub-pathway: 3-deoxy-D-manno-octulosonate from D-ribulose 5-phosphate
Step 2 of 3: 3-deoxy-8-phosphooctulonate synthase (EC 2.5.1.55). Genes: MYP_2342 (A0A098LF85)
  D-arabinose 5-phosphate + phosphoenolpyruvate + H2O = 3-deoxy-alpha-D-manno-2-octulosonate-8-phosphate + phosphate [RHEA:14053]
